AGORA2 Dermabacter sp HFH0086: Fatty acid synthesis
Organism: Dermabacter sp HFH0086
109 reactions and 8 genes.

reaction | equation | compartment | EC | gene rule | PMID
3OAS2M3: 2-methylpropionyl-ACPmalonyl-[acyl-carrier-protein] C-acyltransferase (decarboxylating) | 2-methylpropionyl-ACP,isobutyryl-ACP + H+ + Malonyl-[acyl-carrier protein] => 4-methyl-3-oxo-pentanoyl-ACP + acyl carrier protein + CO2 | cytosol | 2.3.1.41 | HMPREF1484_RS07790 and HMPREF1484_RS07800 | -
3OAR4M5: 4-methyl-3-oxo-pentanoyl-ACPNADP+ oxidoreductase | 4-methyl-3-oxo-pentanoyl-ACP + H+ + NADPH <=> 4-methyl-3-hydroxy-pentanoyl-ACP + NADP+ | cytosol | 1.1.1.100 | HMPREF1484_RS08170 | -
3OAS3M4: 3-methylbutanoyl-ACPmalonyl-[acyl-carrier-protein] C-acyltransferase (decarboxylating) | 3-methylbutanoyl-ACP,isovaleryl-ACP + H+ + Malonyl-[acyl-carrier protein] => 5-methyl-3-oxo-hexanoyl-ACP + acyl carrier protein + CO2 | cytosol | 2.3.1.41 | HMPREF1484_RS07800 and HMPREF1484_RS07790 | -
3OAR5M6: 5-methyl-3-oxo-hexanoyl-ACPNADP+ oxidoreductase | 5-methyl-3-oxo-hexanoyl-ACP + H+ + NADPH <=> 5-methyl-3-hydroxy-hexanoyl-ACP + NADP+ | cytosol | 1.1.1.100 | HMPREF1484_RS08170 | -
3HAD5M6: 5-methyl-3-hydroxy-hexanoyl-ACP hydro-lyase | 5-methyl-3-hydroxy-hexanoyl-ACP => 5-methyl-trans-hex-2-enoyl-ACP + H2O | cytosol | 4.2.1.59 | - | -
EAR5M6: 5mthex2eACP[c][e]:nad[c]P+ oxidoreductase (A-specific) | 5-methyl-trans-hex-2-enoyl-ACP + H+ + NADPH => 5-methyl-hexanoyl-ACP + NADP+ | cytosol | 1.3.1.10 | HMPREF1484_RS10030 | -
3OAS5M6: 5-methyl-hexanoyl-ACPmalonyl-[acyl-carrier-protein] C-acyltransferase (decarboxylating) | 5-methyl-hexanoyl-ACP + H+ + Malonyl-[acyl-carrier protein] => 7-methyl-3-oxo-octanoyl-ACP + acyl carrier protein + CO2 | cytosol | 2.3.1.41 | HMPREF1484_RS07790 and HMPREF1484_RS07800 | -
3OAR7M8: 7-methyl-3-oxo-octanoyl-ACPNADP+ oxidoreductase | 7-methyl-3-oxo-octanoyl-ACP + H+ + NADPH <=> 7-methyl-3-hydroxy-octanoyl-ACP + NADP+ | cytosol | 1.1.1.100 | HMPREF1484_RS08170 | -
3HAD7M8: 7-methyl-3-hydroxy-octanoyl-ACP hydro-lyase | 7-methyl-3-hydroxy-octanoyl-ACP => 7-methyl-trans-oct-2-enoyl-ACP + H2O | cytosol | 4.2.1.59 | - | -
EAR7M8: 7mtoct2eACP[c][e]:nad[c]P+ oxidoreductase (A-specific) | 7-methyl-trans-oct-2-enoyl-ACP + H+ + NADPH => 7-methyl-octanoyl-ACP + NADP+ | cytosol | 1.3.1.10 | HMPREF1484_RS10030 | -
3OAS7M8: 7-methyl-octanoyl-ACPmalonyl-[acyl-carrier-protein] C-acyltransferase (decarboxylating) | 7-methyl-octanoyl-ACP + H+ + Malonyl-[acyl-carrier protein] => 9-methyl-3-oxo-decanoyl-ACP + acyl carrier protein + CO2 | cytosol | 2.3.1.41 | HMPREF1484_RS07790 and HMPREF1484_RS07800 | -
3OAR9M10: 9-methyl-3-oxo-decanoyl-ACPNADP+ oxidoreductase | 9-methyl-3-oxo-decanoyl-ACP + H+ + NADPH <=> 9-methyl-3-hydroxy-decanoyl-ACP + NADP+ | cytosol | 1.1.1.100 | HMPREF1484_RS08170 | -
3HAD9M10: 9-methyl-3-hydroxy-decanoyl-ACP hydro-lyase | 9-methyl-3-hydroxy-decanoyl-ACP => 9-methyl-trans-dec-2-enoyl-ACP + H2O | cytosol | 4.2.1.59 | - | -
EAR9M10: 9mtdec2eACP[c][e]:nad[c]P+ oxidoreductase (A-specific | 9-methyl-trans-dec-2-enoyl-ACP + H+ + NADPH => 9-methyl-decanoyl-ACP + NADP+ | cytosol | 1.3.1.10 | HMPREF1484_RS10030 | -
3OAS9M10: 9-methyl-decanoyl-ACPmalonyl-[acyl-carrier-protein] C-acyltransferase (decarboxylating) | 9-methyl-decanoyl-ACP + H+ + Malonyl-[acyl-carrier protein] => 11-methyl-3-oxo-dodecanoyl-ACP + acyl carrier protein + CO2 | cytosol | 2.3.1.41 | HMPREF1484_RS07790 and HMPREF1484_RS07800 | -
3OAR11M12: 11-methyl-3-oxo-dodecanoyl-ACPNADP+ oxidoreductase | 11-methyl-3-oxo-dodecanoyl-ACP + H+ + NADPH <=> 11-methyl-3-hydroxy-dodecanoyl-ACP + NADP+ | cytosol | 1.1.1.100 | HMPREF1484_RS08170 | -
3HAD11M12: 11-methyl-3-hydroxy-dodecanoyl-ACP hydro-lyase | 11-methyl-3-hydroxy-dodecanoyl-ACP => 11-methyl-trans-dodec-2-enoyl-ACP + H2O | cytosol | 4.2.1.59 | - | -
EAR11M12: 11mtddec2eACP[c][e]:nad[c]P+ oxidoreductase (A-specific) | 11-methyl-trans-dodec-2-enoyl-ACP + H+ + NADPH => 11-methyl-dodecanoyl-ACP + NADP+ | cytosol | 1.3.1.10 | HMPREF1484_RS10030 | -
3OAS11M12: 11-methyl-dodecanoyl-ACPmalonyl-[acyl-carrier-protein] C-acyltransferase (decarboxylating) | 11-methyl-dodecanoyl-ACP + H+ + Malonyl-[acyl-carrier protein] => 13-methyl-3-oxo-tetra-decanoyl-ACP + acyl carrier protein + CO2 | cytosol | 2.3.1.41 | HMPREF1484_RS07790 and HMPREF1484_RS07800 | -
3OAR13M14: 13-methyl-3-oxo-tetra-decanoyl-ACPNADP+ oxidoreductase | 13-methyl-3-oxo-tetra-decanoyl-ACP + H+ + NADPH <=> 13-methyl-3-hydroxy-tetra-decanoyl-ACP + NADP+ | cytosol | 1.1.1.100 | HMPREF1484_RS08170 | -
3HAD13M14: 13-methyl-3-hydroxy-tetra-decanoyl-ACP hydro-lyase | 13-methyl-3-hydroxy-tetra-decanoyl-ACP => 13-methyl-trans-tetra-dec-2-enoyl-ACP + H2O | cytosol | 4.2.1.59 | - | -
EAR13M14: 13mtmrs2eACP[c][e]:nad[c]P+ oxidoreductase (A-specific) | 13-methyl-trans-tetra-dec-2-enoyl-ACP + H+ + NADPH => 13-methyl-tetra-decanoyl-ACP + NADP+ | cytosol | 1.3.1.10 | HMPREF1484_RS10030 | -
3OAS13M14: 13-methyl-tetra-decanoyl-ACPmalonyl-[acyl-carrier-protein] C-acyltransferase (decarboxylating) | 13-methyl-tetra-decanoyl-ACP + H+ + Malonyl-[acyl-carrier protein] => 15-methyl-3-oxo-hexa-decanoyl-ACP + acyl carrier protein + CO2 | cytosol | 2.3.1.41 | HMPREF1484_RS07790 and HMPREF1484_RS07800 | -
3OAR15M16: 15-methyl-3-oxo-hexa-decanoyl-ACPNADP+ oxidoreductase | 15-methyl-3-oxo-hexa-decanoyl-ACP + H+ + NADPH <=> 15-methyl-3-hydroxy-hexa-decanoyl-ACP + NADP+ | cytosol | 1.1.1.100 | HMPREF1484_RS08170 | -
3HAD15M16: 15-methyl-3-hydroxy-hexa-decanoyl-ACP hydro-lyase | 15-methyl-3-hydroxy-hexa-decanoyl-ACP => 15-methyl-trans-hexa-dec-2-enoyl-ACP + H2O | cytosol | 4.2.1.59 | - | -
EAR15M16: 15mtpalm2eACP[c][e]:nad[c]P+ oxidoreductase (A-specific) | 15-methyl-trans-hexa-dec-2-enoyl-ACP + H+ + NADPH => 15-methyl-hexa-decanoyl-ACP + NADP+ | cytosol | 1.3.1.10 | HMPREF1484_RS10030 | -
3OAS4M3O6: 4-methyl-3-oxo-hexanoyl-ACPmalonyl-[acyl-carrier-protein] C-acyltransferase (decarboxylating) | 2-methylbutanoyl-ACP,2-methylbutyryl-ACP + H+ + Malonyl-[acyl-carrier protein] => 4-methyl-3-oxo-hexanoyl-ACP + acyl carrier protein + CO2 | cytosol | 2.3.1.41 | HMPREF1484_RS07800 and HMPREF1484_RS07790 | -
3OAR4M6: 4-methyl-3-oxo-hexanoyl-ACPNADP+ oxidoreductase | 4-methyl-3-oxo-hexanoyl-ACP + H+ + NADPH <=> 4-methyl-3-hydroxy-hexanoyl-ACP + NADP+ | cytosol | 1.1.1.100 | HMPREF1484_RS08170 | -
3HAD4M6: 4-methyl-3-hydroxy-hexanoyl-ACP hydro-lyase | 4-methyl-3-hydroxy-hexanoyl-ACP => 4-methyl-trans-hex-2-enoyl-ACP + H2O | cytosol | 4.2.1.59 | - | -
EAR4M6: 4mthex2eACP[c][e]:nad[c]P+ oxidoreductase (A-specific) | 4-methyl-trans-hex-2-enoyl-ACP + H+ + NADPH => 4-methyl-hexanoyl-ACP + NADP+ | cytosol | 1.3.1.10 | HMPREF1484_RS10030 | -
3OAS4M6: 4-methyl-hexanoyl-ACPmalonyl-[acyl-carrier-protein] C-acyltransferase (decarboxylating) | 4-methyl-hexanoyl-ACP + H+ + Malonyl-[acyl-carrier protein] => 6-methyl-3-oxo-octanoyl-ACP + acyl carrier protein + CO2 | cytosol | 2.3.1.41 | HMPREF1484_RS07790 and HMPREF1484_RS07800 | -
3OAR6M8: 6-methyl-3-oxo-octanoyl-ACPNADP+ oxidoreductase | 6-methyl-3-oxo-octanoyl-ACP + H+ + NADPH <=> 6-methyl-3-hydroxy-octanoyl-ACP + NADP+ | cytosol | 1.1.1.100 | HMPREF1484_RS08170 | -
3HAD6M8: 6-methyl-3-hydroxy-octanoyl-ACP hydro-lyase | 6-methyl-3-hydroxy-octanoyl-ACP => 6-methyl-trans-oct-2-enoyl-ACP + H2O | cytosol | 4.2.1.59 | - | -
EAR6M8: 6mtoct2eACP[c][e]:nad[c]P+ oxidoreductase (A-specific) | 6-methyl-trans-oct-2-enoyl-ACP + H+ + NADPH => 6-methyl-octanoyl-ACP + NADP+ | cytosol | 1.3.1.10 | HMPREF1484_RS10030 | -
3OAS6M8: 6-methyl-octanoyl-ACPmalonyl-[acyl-carrier-protein] C-acyltransferase (decarboxylating) | 6-methyl-octanoyl-ACP + H+ + Malonyl-[acyl-carrier protein] => 8-methyl-3-oxo-decanoyl-ACP + acyl carrier protein + CO2 | cytosol | 2.3.1.41 | HMPREF1484_RS07800 and HMPREF1484_RS07790 | -
3OAR8M10: 8-methyl-3-oxo-decanoyl-ACPNADP+ oxidoreductase | 8-methyl-3-oxo-decanoyl-ACP + H+ + NADPH <=> 8-methyl-3-hydroxy-decanoyl-ACP + NADP+ | cytosol | 1.1.1.100 | HMPREF1484_RS08170 | -
3HAD8M10: 8-methyl-3-hydroxy-decanoyl-ACP hydro-lyase | 8-methyl-3-hydroxy-decanoyl-ACP => 8-methyl-trans-dec-2-enoyl-ACP + H2O | cytosol | 4.2.1.59 | - | -
EAR8M10: 8mtdec2eACP[c][e]:nad[c]P+ oxidoreductase (A-specific) | 8-methyl-trans-dec-2-enoyl-ACP + H+ + NADPH => 8-methyl-decanoyl-ACP + NADP+ | cytosol | 1.3.1.10 | HMPREF1484_RS10030 | -
3OAS8M10: 8-methyl-decanoyl-ACPmalonyl-[acyl-carrier-protein] C-acyltransferase (decarboxylating) | 8-methyl-decanoyl-ACP + H+ + Malonyl-[acyl-carrier protein] => 10-methyl-3-oxo-dodecanoyl-ACP + acyl carrier protein + CO2 | cytosol | 2.3.1.41 | HMPREF1484_RS07800 and HMPREF1484_RS07790 | -
3OAR10M12: 10-methyl-3-oxo-dodecanoyl-ACPNADP+ oxidoreductase | 10-methyl-3-oxo-dodecanoyl-ACP + H+ + NADPH <=> 10-methyl-3-hydroxy-dodecanoyl-ACP + NADP+ | cytosol | 1.1.1.100 | HMPREF1484_RS08170 | -
3HAD10M12: 10-methyl-3-hydroxy-dodecanoyl-ACP hydro-lyase | 10-methyl-3-hydroxy-dodecanoyl-ACP => 10-methyl-trans-dodec-2-enoyl-ACP + H2O | cytosol | 4.2.1.59 | - | -
EAR10M12: 10mtddec2eACP[c][e]:nad[c]P+ oxidoreductase (A-specific) | 10-methyl-trans-dodec-2-enoyl-ACP + H+ + NADPH => 10-methyl-dodecanoyl-ACP + NADP+ | cytosol | 1.3.1.10 | HMPREF1484_RS10030 | -
3OAS10M12: 10-methyl-dodecanoyl-ACPmalonyl-[acyl-carrier-protein] C-acyltransferase (decarboxylating) | 10-methyl-dodecanoyl-ACP + H+ + Malonyl-[acyl-carrier protein] => 12-methyl-3-oxo-tetra-decanoyl-ACP + acyl carrier protein + CO2 | cytosol | 2.3.1.41 | HMPREF1484_RS07800 and HMPREF1484_RS07790 | -
3OAR12M14: 12-methyl-3-oxo-tetra-decanoyl-ACPNADP+ oxidoreductase | 12-methyl-3-oxo-tetra-decanoyl-ACP + H+ + NADPH <=> 12-methyl-3-hydroxy-tetra-decanoyl-ACP + NADP+ | cytosol | 1.1.1.100 | HMPREF1484_RS08170 | -
3HAD12M14: 12-methyl-3-hydroxy-tetra-decanoyl-ACP hydro-lyase | 12-methyl-3-hydroxy-tetra-decanoyl-ACP => 12-methyl-trans-tetra-dec-2-enoyl-ACP + H2O | cytosol | 4.2.1.59 | - | -
EAR12M14: 12mtmrs2eACP[c][e]:nad[c]P+ oxidoreductase (A-specific) | 12-methyl-trans-tetra-dec-2-enoyl-ACP + H+ + NADPH => 12-methyl-tetra-decanoyl-ACP + NADP+ | cytosol | 1.3.1.10 | HMPREF1484_RS10030 | -
3OAS12M14: 12-methyl-tetra-decanoyl-ACPmalonyl-[acyl-carrier-protein] C-acyltransferase (decarboxylating) | 12-methyl-tetra-decanoyl-ACP + H+ + Malonyl-[acyl-carrier protein] => 14-methyl-3-oxo-hexa-decanoyl-ACP + acyl carrier protein + CO2 | cytosol | 2.3.1.41 | HMPREF1484_RS07800 and HMPREF1484_RS07790 | -
3OAR14M16: 14-methyl-3-oxo-hexa-decanoyl-ACPNADP+ oxidoreductase | 14-methyl-3-oxo-hexa-decanoyl-ACP + H+ + NADPH <=> 14-methyl-3-hydroxy-hexa-decanoyl-ACP + NADP+ | cytosol | 1.1.1.100 | HMPREF1484_RS08170 | -
3HAD14M16: 14-methyl-3-hydroxy-hexa-decanoyl-ACP hydro-lyase | 14-methyl-3-hydroxy-hexa-decanoyl-ACP => 14-methyl-trans-hexa-dec-2-enoyl-ACP + H2O | cytosol | 4.2.1.59 | - | -
EAR14M16: 14mtpalm2eACP[c][e]:nad[c]P+ oxidoreductase (A-specific) | 14-methyl-trans-hexa-dec-2-enoyl-ACP + H+ + NADPH => 14-methyl-hexa-decanoyl-ACP + NADP+ | cytosol | 1.3.1.10 | HMPREF1484_RS10030 | -
EAR100y: enoyl-[acyl-carrier-protein] reductase (NADPH) (n-C10:0) | H+ + NADPH + trans-Dec-2-enoyl-[acyl-carrier protein] => Decanoyl-ACP (n-C10:0ACP) + NADP+ | cytosol | 1.3.1.10 | HMPREF1484_RS10030 | -
3OAS120: 3-oxoacyl-[acyl-carrier-protein] synthase (n-C12:0) | Decanoyl-ACP (n-C10:0ACP) + H+ + Malonyl-[acyl-carrier protein] => 3-Oxododecanoyl-[acyl-carrier protein] + acyl carrier protein + CO2 | cytosol | 2.3.1.41 | HMPREF1484_RS07790 and HMPREF1484_RS07800 | -
3OAR120: 3-oxoacyl-[acyl-carrier-protein] reductase (n-C12:0) | 3-Oxododecanoyl-[acyl-carrier protein] + H+ + NADPH <=> (R)-3-Hydroxydodecanoyl-[acyl-carrier protein] + NADP+ | cytosol | 1.1.1.100 | HMPREF1484_RS08170 | -
EAR10M11: 10mtundec2eACP[c][e]:nad[c]P+ oxidoreductase (A-specific) | 10-methyl-trans-undec-2-enoyl-ACP + H+ + NADPH => 10-methyl-undecanoyl-ACP + NADP+ | cytosol | 1.3.1.10 | HMPREF1484_RS10030 | -
3OAS10M11: 10-methyl-undecanoyl-ACPmalonyl-[acyl-carrier-protein] C-acyltransferase (decarboxylating) | 10-methyl-undecanoyl-ACP + H+ + Malonyl-[acyl-carrier protein] => 12-methyl-3-oxo-tridecanoyl-ACP + acyl carrier protein + CO2 | cytosol | 2.3.1.41 | HMPREF1484_RS07800 and HMPREF1484_RS07790 | -
3OAR12M13: 12-methyl-3-oxo-tridecanoyl-ACPNADP+ oxidoreductase | 12-methyl-3-oxo-tridecanoyl-ACP + H+ + NADPH <=> 12-methyl-3-hydroxy-tridecanoyl-ACP + NADP+ | cytosol | 1.1.1.100 | HMPREF1484_RS08170 | -
EAR120y: enoyl-[acyl-carrier-protein] reductase (NADPH) (n-C12:0) | H+ + NADPH + trans-Dodec-2-enoyl-[acyl-carrier protein] => Dodecanoyl-ACP (n-C12:0ACP) + NADP+ | cytosol | 1.3.1.10 | HMPREF1484_RS10030 | -
3OAS140: 3-oxoacyl-[acyl-carrier-protein] synthase (n-C14:0) | Dodecanoyl-ACP (n-C12:0ACP) + H+ + Malonyl-[acyl-carrier protein] => 3-Oxotetradecanoyl-[acyl-carrier protein] + acyl carrier protein + CO2 | cytosol | 2.3.1.41 | HMPREF1484_RS07800 and HMPREF1484_RS07790 | -
3OAR140: 3-oxoacyl-[acyl-carrier-protein] reductase (n-C14:0) | 3-Oxotetradecanoyl-[acyl-carrier protein] + H+ + NADPH <=> (R)-3-Hydroxytetradecanoyl-[acyl-carrier protein] + NADP+ | cytosol | 1.1.1.100 | HMPREF1484_RS08170 | -
EAR12M13: 12mttritec2eACP[c][e]:nad[c]P+ oxidoreductase (A-specific) | 12-methyl-trans-tridec-2-enoyl-ACP + H+ + NADPH => 12-methyl-tridecanoyl-ACP + NADP+ | cytosol | 1.3.1.10 | HMPREF1484_RS10030 | -
3OAS12M13: 12-methyl-tridecanoyl-ACPmalonyl-[acyl-carrier-protein] C-acyltransferase (decarboxylating) | 12-methyl-tridecanoyl-ACP + H+ + Malonyl-[acyl-carrier protein] => 14-methyl-3-oxo-pentadecanoyl-ACP + acyl carrier protein + CO2 | cytosol | 2.3.1.41 | HMPREF1484_RS07800 and HMPREF1484_RS07790 | -
3OAR14M15: 14-methyl-3-oxo-pentadecanoyl-ACPNADP+ oxidoreductase | 14-methyl-3-oxo-pentadecanoyl-ACP + H+ + NADPH <=> 14-methyl-3-hydroxy-pentadecanoyl-ACP + NADP+ | cytosol | 1.1.1.100 | HMPREF1484_RS08170 | -
EAR140y: enoyl-[acyl-carrier-protein] reductase (NADPH) (n-C14:0) | H+ + NADPH + trans-Tetradec-2-enoyl-[acyl-carrier protein] => Myristoyl-ACP (n-C14:0ACP) + NADP+ | cytosol | 1.3.1.10 | HMPREF1484_RS10030 | -
3OAS160: 3-oxoacyl-[acyl-carrier-protein] synthase (n-C16:0) | H+ + Malonyl-[acyl-carrier protein] + Myristoyl-ACP (n-C14:0ACP) => 3-Oxohexadecanoyl-[acyl-carrier protein] + acyl carrier protein + CO2 | cytosol | 2.3.1.41 | HMPREF1484_RS07800 and HMPREF1484_RS07790 | -
3OAR160: 3-oxoacyl-[acyl-carrier-protein] reductase (n-C16:0) | 3-Oxohexadecanoyl-[acyl-carrier protein] + H+ + NADPH <=> R-3-hydroxypalmitoyl-[acyl-carrier protein] + NADP+ | cytosol | 1.1.1.100 | HMPREF1484_RS08170 | -
EAR14M15: 14mtpentdec2eACP[c][e]:nad[c]P+ oxidoreductase (A-specific) | 14-methyl-trans-pentadec-2-enoyl-ACP + H+ + NADPH => 14-methyl-pentadecanoyl-ACP + NADP+ | cytosol | 1.3.1.10 | HMPREF1484_RS10030 | -
EAR160y: enoyl-[acyl-carrier-protein] reductase (NADPH) (n-C16:0) | H+ + NADPH + trans-Hexadec-2-enoyl-[acyl-carrier protein] => NADP+ + Palmitoyl-ACP (n-C16:0ACP) | cytosol | 1.3.1.10 | HMPREF1484_RS10030 | -
3OAS180: 3-oxoacyl-[acyl-carrier-protein] synthase (n-C18:0) | H+ + Malonyl-[acyl-carrier protein] + Palmitoyl-ACP (n-C16:0ACP) => 3-Oxooctadecanoyl-[acyl-carrier protein] + acyl carrier protein + CO2 | cytosol | 2.3.1.41 | HMPREF1484_RS07800 and HMPREF1484_RS07790 | -
3OAR180: 3-oxoacyl-[acyl-carrier-protein] reductase (n-C18:0) | 3-Oxooctadecanoyl-[acyl-carrier protein] + H+ + NADPH <=> (R)-3-Hydroxyoctadecanoyl-[acyl-carrier protein] + NADP+ | cytosol | 1.1.1.100 | HMPREF1484_RS08170 | -
EAR180y: enoyl-[acyl-carrier-protein] reductase (NADPH) (n-C18:0) | H+ + NADPH + trans-octadec-2-enoyl-[acyl-carrier protein] => NADP+ + Octadecanoyl-ACP (n-C18:0ACP) | cytosol | 1.3.1.10 | HMPREF1484_RS10030 | -
EAR40y: enoyl-[acyl-carrier-protein] reductase (NADPH) (n-C4:0) | But-2-enoyl-[acyl-carrier protein] + H+ + NADPH => Butyryl-ACP (n-C4:0ACP) + NADP+ | cytosol | 1.3.1.10 | HMPREF1484_RS10030 | -
3OAS60: 3-oxoacyl-[acyl-carrier-protein] synthase (n-C6:0) | Butyryl-ACP (n-C4:0ACP) + H+ + Malonyl-[acyl-carrier protein] => 3-Oxohexanoyl-[acyl-carrier protein] + acyl carrier protein + CO2 | cytosol | 2.3.1.41 | HMPREF1484_RS07790 and HMPREF1484_RS07800 | -
3OAR60: 3-oxoacyl-[acyl-carrier-protein] reductase (n-C6:0) | 3-Oxohexanoyl-[acyl-carrier protein] + H+ + NADPH <=> (R)-3-Hydroxyhexanoyl-[acyl-carrier protein] + NADP+ | cytosol | 1.1.1.100 | HMPREF1484_RS08170 | -
EAR4M5: 4mtpent2eACP[c][e]:nad[c]P+ oxidoreductase (A-specific) | 4-methyl-trans-pent-2-enoyl-ACP + H+ + NADPH => 4-methyl-pentanoyl-ACP + NADP+ | cytosol | 1.3.1.10 | HMPREF1484_RS10030 | -
3OAS4M5: 4-methyl-pentanoyl-ACPmalonyl-[acyl-carrier-protein] C-acyltransferase (decarboxylating) | 4-methyl-pentanoyl-ACP + H+ + Malonyl-[acyl-carrier protein] => 6-methyl-3-oxo-heptanoyl-ACP + acyl carrier protein + CO2 | cytosol | 2.3.1.41 | HMPREF1484_RS07800 and HMPREF1484_RS07790 | -
3OAR6M7: 6-methyl-3-oxo-heptanoyl-ACPNADP+ oxidoreductase | 6-methyl-3-oxo-heptanoyl-ACP + H+ + NADPH <=> 6-methyl-3-hydroxy-heptanoyl-ACP + NADP+ | cytosol | 1.1.1.100 | HMPREF1484_RS08170 | -
EAR60y: enoyl-[acyl-carrier-protein] reductase (NADPH) (n-C6:0) | H+ + NADPH + trans-Hex-2-enoyl-[acyl-carrier protein] => Hexanoyl-ACP (n-C6:0ACP) + NADP+ | cytosol | 1.3.1.10 | HMPREF1484_RS10030 | -
3OAS80: 3-oxoacyl-[acyl-carrier-protein] synthase (n-C8:0) | H+ + Hexanoyl-ACP (n-C6:0ACP) + Malonyl-[acyl-carrier protein] => 3-Oxooctanoyl-[acyl-carrier protein] + acyl carrier protein + CO2 | cytosol | 2.3.1.41 | HMPREF1484_RS07800 and HMPREF1484_RS07790 | -
3OAR80: 3-oxoacyl-[acyl-carrier-protein] reductase (n-C8:0) | 3-Oxooctanoyl-[acyl-carrier protein] + H+ + NADPH <=> (R)-3-Hydroxyoctanoyl-[acyl-carrier protein] + NADP+ | cytosol | 1.1.1.100 | HMPREF1484_RS08170 | -
EAR6M7: 6mthept2eACP[c][e]:nad[c]P+ oxidoreductase (A-specific) | 6-methyl-trans-hept-2-enoyl-ACP + H+ + NADPH => 6-methyl-heptanoyl-ACP + NADP+ | cytosol | 1.3.1.10 | HMPREF1484_RS10030 | -
3OAS6M7: 6-methyl-heptanoyl-ACPmalonyl-[acyl-carrier-protein] C-acyltransferase (decarboxylating) | 6-methyl-heptanoyl-ACP + H+ + Malonyl-[acyl-carrier protein] => 8-methyl-3-oxo-nonanoyl-ACP + acyl carrier protein + CO2 | cytosol | 2.3.1.41 | HMPREF1484_RS07800 and HMPREF1484_RS07790 | -
3OAR8M9: 8-methyl-3-oxo-nonanoyl-ACPNADP+ oxidoreductase | 8-methyl-3-oxo-nonanoyl-ACP + H+ + NADPH <=> 8-methyl-3-hydroxy-nonanoyl-ACP + NADP+ | cytosol | 1.1.1.100 | HMPREF1484_RS08170 | -
EAR80y: enoyl-[acyl-carrier-protein] reductase (NADPH) (n-C8:0) | H+ + NADPH + trans-Oct-2-enoyl-[acyl-carrier protein] => NADP+ + Octanoyl-ACP (n-C8:0ACP) | cytosol | 1.3.1.10 | HMPREF1484_RS10030 | -
3OAS100: 3-oxoacyl-[acyl-carrier-protein] synthase (n-C10:0) | H+ + Malonyl-[acyl-carrier protein] + Octanoyl-ACP (n-C8:0ACP) => 3-Oxodecanoyl-[acyl-carrier protein] + acyl carrier protein + CO2 | cytosol | 2.3.1.41 | HMPREF1484_RS07790 and HMPREF1484_RS07800 | -
3OAR100: 3-oxoacyl-[acyl-carrier-protein] reductase (n-C10:0) | 3-Oxodecanoyl-[acyl-carrier protein] + H+ + NADPH <=> (R)-3-Hydroxydecanoyl-[acyl-carrier protein] + NADP+ | cytosol | 1.1.1.100 | HMPREF1484_RS08170 | -
EAR8M9: 8mtnon2eACP[c][e]:nad[c]P+ oxidoreductase (A-specific) | 8-methyl-trans-non-2-enoyl-ACP + H+ + NADPH => 8-methyl-nonanoyl-ACP + NADP+ | cytosol | 1.3.1.10 | HMPREF1484_RS10030 | -
3OAS8M9: 8-methyl-nonanoyl-ACPmalonyl-[acyl-carrier-protein] C-acyltransferase (decarboxylating) | 8-methyl-nonanoyl-ACP + H+ + Malonyl-[acyl-carrier protein] => 10-methyl-3-oxo-undecanoyl-ACP + acyl carrier protein + CO2 | cytosol | 2.3.1.41 | HMPREF1484_RS07800 and HMPREF1484_RS07790 | -
3OAR10M11: 10-methyl-3-oxo-undecanoyl-ACPNADP+ oxidoreductase | 10-methyl-3-oxo-undecanoyl-ACP + H+ + NADPH <=> 10-methyl-3-hydroxy-undecanoyl-ACP + NADP+ | cytosol | 1.1.1.100 | HMPREF1484_RS08170 | -
ECOAH1: 3-hydroxyacyl-CoA dehydratase (3-hydroxybutanoyl-CoA) | (S)-3-hydroxybutanoyl-CoA(4-) <=> crotonoyl-CoA(4-) + H2O | cytosol | 4.2.1.17 | HMPREF1484_RS04745 | -
ECOAH12: 3-hydroxyacyl-CoA dehydratase (3-hydroxyisobutyryl-CoA) | 2-Methylprop-2-enoyl-CoA + H2O => (S)-3-Hydroxyisobutyryl-CoA | cytosol | 4.2.1.17 | HMPREF1484_RS04745 | -
ECOAH3: 3-hydroxyacyl-CoA dehydratase (3-hydroxyoctanoyl-CoA) | (S)-3-Hydroxyoctanoyl-CoA <=> H2O + trans-Oct-2-enoyl-CoA | cytosol | 4.2.1.17 | HMPREF1484_RS04745 | -
ECOAH4: 3-hydroxyacyl-CoA dehydratase (3-hydroxydecanoyl-CoA) | (S)-3-Hydroxydecanoyl-CoA <=> trans-Dec-2-enoyl-CoA + H2O | cytosol | 4.2.1.17 | HMPREF1484_RS04745 | -
ECOAH5: 3-hydroxyacyl-CoA dehydratase (3-hydroxydodecanoyl-CoA) | (S)-3-Hydroxydodecanoyl-CoA <=> trans-Dodec-2-enoyl-CoA + H2O | cytosol | 4.2.1.17 | HMPREF1484_RS04745 | -
ECOAH6: 3-hydroxyacyl-CoA dehydratase (3-hydroxytetradecanoyl-CoA) | (S)-3-Hydroxytetradecanoyl-CoA <=> H2O + trans-Tetradec-2-enoyl-CoA | cytosol | 4.2.1.17 | HMPREF1484_RS04745 | -
ECOAH7: 3-hydroxyacyl-CoA dehydratase (3-hydroxyhexadecanoyl-CoA) | (S)-3-Hydroxyhexadecanoyl-CoA <=> H2O + trans-Hexadec-2-enoyl-CoA | cytosol | 4.2.1.17 | HMPREF1484_RS04745 | -
ECOAH9: 2-Methylprop-2-enoyl-CoA (2-Methylbut-2-enoyl-CoA) | 2-methylcrotonoyl-CoA(4-) + H2O <=> (2S,3S)-3-hydroxy-2-methylbutanoyl-CoA(4-) | cytosol | 4.2.1.17 | HMPREF1484_RS04745 | -
FACOAL140i: Fatty-Acid- Coenzyme A Ligase (Tetradecanoate) | ATP + CoA + tetradecanoate (n-C14:0) => AMP + Diphosphate + Tetradecanoyl-CoA (n-C14:0CoA) | cytosol | 6.2.1.3 | HMPREF1484_RS01640 or HMPREF1484_RS06830 or HMPREF1484_RS08760 | -
FACOAL160i: C160 Fatty Acid Activation | ATP + CoA + Hexadecanoate (n-C16:0) => AMP + Palmitoyl-CoA (n-C16:0CoA) + Diphosphate | cytosol | 6.2.1.3 | HMPREF1484_RS08760 or HMPREF1484_RS06830 or HMPREF1484_RS01640 | -
FACOAL161: Fatty-Acid- Coenzyme A Ligase (Hexadecenoate) | ATP + CoA + Hexadecenoate (n-C16:1) <=> AMP + Hexadecenoyl-CoA (n-C16:1CoA) + Diphosphate | cytosol | - | HMPREF1484_RS06830 or HMPREF1484_RS01640 or HMPREF1484_RS08760 | -
FACOAL180i: C180 Fatty Acid Activation | ATP + CoA + octadecanoate (n-C18:0) => AMP + Diphosphate + Stearoyl-CoA (n-C18:0CoA) | cytosol | 6.2.1.3 | HMPREF1484_RS01640 or HMPREF1484_RS06830 or HMPREF1484_RS08760 | -
FACOAL181i: C181 Fatty Acid Activation | ATP + CoA + octadecenoate (n-C18:1) => AMP + Octadecenoyl-CoA (n-C18:1CoA) + Diphosphate | cytosol | 6.2.1.3 | HMPREF1484_RS06830 or HMPREF1484_RS01640 or HMPREF1484_RS08760 | -
FACOALAI15: fatty-acid--CoA ligase (ANTEISO15) | ATP + CoA + Fatty acid (Anteiso-C15:0) <=> fa4coa,Anteiso-C15:0 CoA Anteisopentadecanoyl-CoA + AMP + Diphosphate | cytosol | 6.2.1.3 | HMPREF1484_RS08760 or HMPREF1484_RS06830 or HMPREF1484_RS01640 | -
FACOALAI17: fatty-acid--CoA ligase (ANTEISO17) | ATP + CoA + Fatty acid (Anteiso-C17:0) <=> fa12coa,Anteiso-C17:0 CoA Anteisoheptadecanoyl-CoA + AMP + Diphosphate | cytosol | 6.2.1.3 | HMPREF1484_RS01640 or HMPREF1484_RS06830 or HMPREF1484_RS08760 | -
FACOALI14: fatty-acid--CoA ligase (ISO14) | ATP + CoA + Fatty acid (Iso-C14:0) <=> AMP + fa1coa,Iso-C14:0 CoA Isotetradecanoyl-CoA + Diphosphate | cytosol | 6.2.1.3 | HMPREF1484_RS08760 or HMPREF1484_RS01640 or HMPREF1484_RS06830 | -
FACOALI15: fatty-acid--CoA ligase (ISO15) | ATP + CoA + Fatty acid (Iso-C15:0) <=> AMP + fa3coa,Iso-C15:0 CoA Isopentadecanoyl-CoA + Diphosphate | cytosol | 6.2.1.3 | HMPREF1484_RS01640 or HMPREF1484_RS06830 or HMPREF1484_RS08760 | -
FACOALI16: fatty-acid--CoA ligase (ISO16) | ATP + CoA + Fatty acid (iso-C16:0) <=> AMP + fa6coa,Iso-C16:0 CoA Isohexadecanoyl-CoA + Diphosphate | cytosol | 6.2.1.3 | HMPREF1484_RS06830 or HMPREF1484_RS01640 or HMPREF1484_RS08760 | -
FACOALI17: fatty-acid--CoA ligase (ISO17) | ATP + CoA + Fatty acid (Iso-C17:0) <=> AMP + fa11coa, Iso-C17:0 CoA Isoheptadecanoyl-CoA + Diphosphate | cytosol | 6.2.1.3 | HMPREF1484_RS06830 or HMPREF1484_RS01640 or HMPREF1484_RS08760 | -
KAS14: beta-ketoacyl-ACP synthase | Acetyl-ACP + H+ + Malonyl-[acyl-carrier protein] => acyl carrier protein + Acetoacetyl-ACP + CO2 | cytosol | 2.3.1.41 | HMPREF1484_RS07790 and HMPREF1484_RS07800 | -
3OAR40: 3-oxoacyl-[acyl-carrier-protein] reductase (n-C4:0) | Acetoacetyl-ACP + H+ + NADPH <=> (3R)-3-Hydroxyacyl-[acyl-carrier protein] + NADP+ | cytosol | 1.1.1.100 | HMPREF1484_RS08170 | -